Pathway: Hippo signaling pathway - fly - Hippoglossus stenolepis (Pacific halibut)
KEGG pathway hsp04391
Organism: Hippoglossus stenolepis (Pacific halibut) (Eukaryotes > Animals > Fishes > other Teleostei)
Derived from the reference map by orthology, which does not show that the pathway is active here.
Class: Environmental Information Processing > Signal transduction

Interactions and regulation (reference wiring, genes placed by orthology)
fjx1 inhibits dchs1b/dchs2/118106125 [DCHS1_2].
llgl2/llgl1 inhibits prkci.
prkci indirectly activates rassf2b/rassf4a.
rassf2b/rassf4a inhibits stk3.
stk3 activates lats1/lats2 and mob1a/118125694 [MOB1] by phosphorylation.
lats1/lats2 inhibits yap1/118122603 [YAP1] by phosphorylation.
actb1 group (actb1, actb2, 118114725 [ACTB_G1], 118114726 [ACTB_G1], 124851089 [ACTB_G1]) indirectly inhibits lats1/lats2.
tp63 activates stk3.
mapk10 group (mapk10, mapk8b, mapk9, mapk8a) indirectly inhibits lats1/lats2.
nf2b/nf2a binds wwc1.
nf2b/nf2a activates sav1.
wwc1 activates sav1.
The complex of yap1/118122603 [YAP1] + tead3b group (tead3b, tead1b, tead1a, tead3a, 118109394 [TEAD]) induces expression of ccne1/ccne2/118124633 [CCNE], myca/mych, wwc1, fjx1 and wnt1.
ajuba/118111253 [AJUBA]/118113770 [AJUBA] inhibits sav1 and lats1/lats2.
llgl2/llgl1 indirectly inhibits yap1/118122603 [YAP1].
The complex of tshz3b group (tshz3b, tshz3a, tshz1, 118111472 [TSHZ], 118113296 [TSHZ]) + yap1/118122603 [YAP1] induces expression of myca/mych.

Genes
wnt1 (118110464): wingless-type MMTV integration site family, member 1 [K03209]
ppp2r1bb (118106165): serine/threonine-protein phosphatase 2A 65 kDa regulatory subunit A beta isoform [K03456]
118098540: partitioning defective protein 3 [K04237]
pard3ab (118118305): partitioning defective protein 3 [K04237]
118112119: serine/threonine-protein phosphatase 2A 55 kDa regulatory subunit B beta isoform isoform X1 [K04354]
ppp2r2ba (118112750): serine/threonine-protein phosphatase 2A 55 kDa regulatory subunit B beta isoform isoform X1 [K04354]
ppp2r2aa (118114866): serine/threonine-protein phosphatase 2A 55 kDa regulatory subunit B alpha isoform [K04354]
ppp2r2ca (118116461): protein phosphatase 2, regulatory subunit B, gamma a [K04354]
ppp2r2d (118118991): serine/threonine-protein phosphatase 2A 55 kDa regulatory subunit B delta isoform [K04354]
ppp2r2ab (118125795): serine/threonine-protein phosphatase 2A 55 kDa regulatory subunit B alpha isoform [K04354]
myca (118098820): transcriptional regulator Myc-A [K04377]
mych (118104858): myelocytomatosis oncogene homolog [K04377]
118112244: serine/threonine-protein phosphatase 2A catalytic subunit alpha isoform [K04382; EC 3.1.3.16]
118114732: serine/threonine-protein phosphatase 2A catalytic subunit beta isoform [K04382; EC 3.1.3.16]
ppp2cab (118122126): serine/threonine-protein phosphatase 2A catalytic subunit alpha isoform [K04382; EC 3.1.3.16]
stk3 (118124989): serine/threonine-protein kinase 3 [K04412]
mapk10 (118098029): mitogen-activated protein kinase 10 isoform X1 [K04440; EC 2.7.11.24]
mapk8b (118100088): mitogen-activated protein kinase 8 isoform X1 [K04440; EC 2.7.11.24]
mapk9 (118112070): mitogen-activated protein kinase 9 [K04440; EC 2.7.11.24]
mapk8a (118118847): mitogen-activated protein kinase 8 isoform X1 [K04440; EC 2.7.11.24]
smad1 (118120817): mothers against decapentaplegic homolog 1 [K04676]
rereb (118105383): arginine-glutamic acid dipeptide repeats protein isoform X1 [K05628]
rerea (118111098): arginine-glutamic acid dipeptide repeats protein isoform X1 [K05628]
118114725: LOW QUALITY PROTEIN: actin, cytoplasmic [K05692]
118114726: actin, cytoplasmic [K05692]
actb1 (118119294): actin, cytoplasmic 1 [K05692]
actb2 (118124030): actin, cytoplasmic 2 [K05692]
124851089: actin, cytoplasmic [K05692]
prkci (118117258): protein kinase C iota type [K06069; EC 2.7.11.13]
pals1b (118099914): MAGUK p55 subfamily member 5 [K06091]
pals1a (118116528): MAGUK p55 subfamily member 5 [K06091]
pard6a (118110119): partitioning defective 6 homolog alpha [K06093]
pard6b (118111337): partitioning defective 6 homolog beta [K06093]
pard6gb (118124960): par-6 family cell polarity regulator gamma b [K06093]
llgl2 (118100357): lethal(2) giant larvae protein [K06094]
llgl1 (118124003): lethal(2) giant larvae protein [K06094]
si:dkey-92j12.5 (118100367): multiple PDZ domain protein [K06095]
118102438: multiple PDZ domain protein [K06095]
ccne1 (118106705): G1/S-specific cyclin-E1 [K06626]
ccne2 (118113100): G1/S-specific cyclin-E2 [K06626]
118124633: G1/S-specific cyclin-E2 isoform X1 [K06626]
ywhae1 (118106034): 14-3-3 protein epsilon [K06630]
118121876: 14-3-3 protein epsilon [K06630]
mob1a (118115143): MOB kinase activator 1 [K06685]
118125694: MOB kinase activator 1 [K06685]
lats1 (118099122): serine/threonine-protein kinase LATS1 isoform X1 [K08791; EC 2.7.11.1]
lats2 (118119742): serine/threonine-protein kinase LATS2 [K08791; EC 2.7.11.1]
csnk1e (118100320): casein kinase I [K08960; EC 2.7.11.1]
118123498: casein kinase I [K08960; EC 2.7.11.1]
tshz3b (118105983): teashirt homolog 3b [K09236]
tshz3a (118110100): teashirt homolog 3 [K09236]
118111472: teashirt homolog 2 [K09236]
118113296: teashirt homolog 1 isoform X1 [K09236]
tshz1 (118124872): teashirt homolog 1 [K09236]
tead3b (118105153): TEA domain family member 3 b isoform X1 [K09448]
tead1b (118105490): transcriptional enhancer factor TEF-1 isoform X2 [K09448]
118109394: transcriptional enhancer factor TEF-3 isoform X1 [K09448]
tead1a (118110028): transcriptional enhancer factor TEF-1a [K09448]
tead3a (118110632): transcriptional enhancer factor TEF-5 [K09448]
rassf2b (118115327): Ras association domain-containing protein 2/4 [K09851]
rassf4a (118119350): Ras association domain-containing protein 2/4 [K09851]
tp63 (118120743): tumor protein 63 isoform X1 [K10149]
dlg1b (118117630): discs large homolog 1-like protein isoform X1 [K12076]
118121252: disks large homolog 1-like isoform X1 [K12076]
scrib (118098489): protein scribble [K16175]
118106125: protocadherin-16/23 [K16507]
dchs1b (118122150): protocadherin-16/23 [K16507]
dchs2 (118123744): protocadherin-16/23 [K16507]
lix1l (118124995): LIX1-like protein [K16673]
fjx1 (118110219): four-jointed box protein 1 [K16674]
zdhhc18a (118113741): palmitoyltransferase ZDHHC18a isoform X1 [K16675; EC 2.3.1.225]
zdhhc14 (118116096): palmitoyltransferase ZDHHC14 isoform X1 [K16675; EC 2.3.1.225]
zdhhc18b (118125280): palmitoyltransferase ZDHHC18-B [K16675; EC 2.3.1.225]
118120925: lipoma-prefererred partner [K16676]
limd1b (118124867): lipoma-prefererred partner [K16676]
ajuba (118102824): LIM domain-containing protein ajuba [K16682]
118111253: Wilms tumor protein 1-interacting protein homolog [K16682]
118113770: LIM domain-containing protein 1 isoform X1 [K16682]
nf2b (118122222): merlin [K16684]
nf2a (124852498): merlin [K16684]
wwc1 (118122324): protein KIBRA [K16685]
sav1 (118116566): scaffold protein salvador [K16686]
yap1 (118105837): transcriptional coactivator YAP1 [K16687]
118122603: transcriptional coactivator YAP1 [K16687]
118100506: discs large protein 5 [K24050]
dlg5a (118118896): discs large protein 5 [K24050]
